L-tryptophan biosynthesis in Methyloligella halotolerans

Class: Amino-acid biosynthesis. Proteins placed by automatic annotation (unreviewed entries).

Sub-pathway: L-tryptophan from chorismate
Step 1 of 5: anthranilate synthase (EC 4.1.3.27). Genes: trpE (A7A08_00294, A0A1E2S1Z2)
  chorismate + L-glutamine = anthranilate + pyruvate + L-glutamate + H(+) [RHEA:21732]
Step 2 of 5: anthranilate phosphoribosyltransferase (EC 2.4.2.18). Genes: trpD (A7A08_00297, A0A1E2S207)
  N-(5-phospho-beta-D-ribosyl)anthranilate + diphosphate = 5-phospho-alpha-D-ribose 1-diphosphate + anthranilate [RHEA:11768]
Step 3 of 5: phosphoribosylanthranilate isomerase (EC 5.3.1.24). Genes: trpF (A7A08_00949, A0A1E2S0D7)
  N-(5-phospho-beta-D-ribosyl)anthranilate = 1-(2-carboxyphenylamino)-1-deoxy-D-ribulose 5-phosphate [RHEA:21540]
Step 4 of 5: indole-3-glycerol-phosphate synthase (EC 4.1.1.48). Genes: trpC (A7A08_00298, A0A1E2S2B4)
  1-(2-carboxyphenylamino)-1-deoxy-D-ribulose 5-phosphate + H(+) = (1S,2R)-1-C-(indol-3-yl)glycerol 3-phosphate + CO2 + H2O [RHEA:23476]
Step 5 of 5: tryptophan synthase (EC 4.2.1.20). Genes: trpA (A7A08_00947, A0A1E2RZW9)
  (1S,2R)-1-C-(indol-3-yl)glycerol 3-phosphate + L-serine = D-glyceraldehyde 3-phosphate + L-tryptophan + H2O [RHEA:10532]
